# Quorum sensing - Caldimonas aquatica
KEGG pathway saqa02024
Organism: Caldimonas aquatica (Prokaryotes > Bacteria > Betaproteobacteria > Caldimonas)
The steps and any description are KEGG's general ones. This genome's genes are matched to them by orthology.
Class: Cellular Processes > Cellular community - prokaryotes

[Interactions and regulation (reference wiring, genes placed by orthology)]
- OMP39_07315 [glrK] activates OMP39_07305 [glrR] by phosphorylation.
- Succinate semialdehyde inhibits OMP39_13815 [blcR].

[Genes]
- hfq (OMP39_08635): RNA chaperone Hfq [K03666]
- trpE (OMP39_13710): anthranilate synthase component I [K01657; EC 4.1.3.27]
- OMP39_13705: aminodeoxychorismate/anthranilate synthase component II [K01658; EC 4.1.3.27]
- OMP39_00580: GNAT family N-acetyltransferase [K13061; EC 2.3.1.184]
- OMP39_15150: 3-deoxy-7-phosphoheptulonate synthase [K01626; EC 2.5.1.54]
- OMP39_07315: HAMP domain-containing histidine kinase [K07711; EC 2.7.13.3]
- OMP39_07305: sigma 54-interacting transcriptional regulator [K07715]
- flhD (OMP39_07395): flagellar transcriptional regulator FlhD [K02403]
- flhC (OMP39_07390): flagellar transcriptional regulator FlhC [K02402]
- OMP39_02880: substrate-binding domain-containing protein [K01999]
- OMP39_06980: branched-chain amino acid ABC transporter substrate-binding protein [K01999]
- OMP39_12430: branched-chain amino acid ABC transporter substrate-binding protein [K01999]
- OMP39_04680: ABC transporter substrate-binding protein [K01999]
- OMP39_04970: ABC transporter substrate-binding protein [K01999]
- OMP39_07955: branched-chain amino acid ABC transporter substrate-binding protein [K01999]
- OMP39_13185: ABC transporter substrate-binding protein [K01999]
- OMP39_13800: ABC transporter substrate-binding protein [K01999]
- OMP39_14355: ABC transporter substrate-binding protein [K01999]
- OMP39_14530: ABC transporter substrate-binding protein [K01999]
- OMP39_09880: branched-chain amino acid ABC transporter substrate-binding protein [K01999]
- OMP39_10505: branched-chain amino acid ABC transporter substrate-binding protein [K01999]
- OMP39_02895: branched-chain amino acid ABC transporter permease [K01997]
- OMP39_04660: branched-chain amino acid ABC transporter permease [K01997]
- OMP39_04960: branched-chain amino acid ABC transporter permease [K01997]
- OMP39_07950: branched-chain amino acid ABC transporter permease [K01997]
- OMP39_13175: branched-chain amino acid ABC transporter permease [K01997]
- OMP39_13795: branched-chain amino acid ABC transporter permease [K01997]
- OMP39_14350: branched-chain amino acid ABC transporter permease [K01997]
- OMP39_14535: branched-chain amino acid ABC transporter permease [K01997]
- OMP39_02900: branched-chain amino acid ABC transporter permease [K01998]
- OMP39_04665: ABC transporter ATP-binding protein [K01998]
- OMP39_04965: branched-chain amino acid ABC transporter permease [K01998]
- OMP39_07945: branched-chain amino acid ABC transporter permease [K01998]
- OMP39_13180: branched-chain amino acid ABC transporter permease [K01998]
- OMP39_13790: branched-chain amino acid ABC transporter permease [K01998]
- OMP39_14345: branched-chain amino acid ABC transporter permease [K01998]
- OMP39_14540: branched-chain amino acid ABC transporter ATP-binding protein/permease [K01995, K01998]
- OMP39_02885: ABC transporter ATP-binding protein [K01995]
- OMP39_12075: ATP-binding cassette domain-containing protein [K01995]
- OMP39_04670: ABC transporter ATP-binding protein [K01995]
- OMP39_04955: ABC transporter ATP-binding protein [K01995]
- OMP39_07940: ABC transporter ATP-binding protein [K01995]
- OMP39_13170: ABC transporter ATP-binding protein [K01995]
- OMP39_13810: ABC transporter ATP-binding protein [K01995]
- OMP39_14340: ABC transporter ATP-binding protein [K01995]
- OMP39_02890: ABC transporter ATP-binding protein [K01996]
- OMP39_12080: ABC transporter ATP-binding protein [K01996]
- OMP39_04675: ABC transporter ATP-binding protein [K01996]
- OMP39_04975: ABC transporter ATP-binding protein [K01996]
- OMP39_07935: ABC transporter ATP-binding protein [K01996]
- OMP39_13190: ABC transporter ATP-binding protein [K01996]
- OMP39_13805: ABC transporter ATP-binding protein [K01996]
- OMP39_14335: ABC transporter ATP-binding protein [K01996]
- OMP39_14545: ABC transporter ATP-binding protein [K01996]
- OMP39_13815: IclR family transcriptional regulator [K20539]
- OMP39_00165: long-chain fatty acid--CoA ligase [K01897; EC 6.2.1.3]
- OMP39_00755: long-chain-fatty-acid--CoA ligase [K01897; EC 6.2.1.3]
- OMP39_12920: long-chain-fatty-acid--CoA ligase [K01897; EC 6.2.1.3]
- OMP39_04980: AMP-binding protein [K01897; EC 6.2.1.3]
- OMP39_13165: AMP-binding protein [K01897; EC 6.2.1.3]
- OMP39_10285: AMP-binding protein [K01897; EC 6.2.1.3]
- OMP39_05045: Crp/Fnr family transcriptional regulator [K10914]
- OMP39_06915: Crp/Fnr family transcriptional regulator [K10914]
- OMP39_13160: Crp/Fnr family transcriptional regulator [K10914]
- ribD (OMP39_10410): bifunctional diaminohydroxyphosphoribosylaminopyrimidine deaminase/5-amino-6-(5-phosphoribosylamino)uracil reductase RibD [K11752; EC 3.5.4.26, 1.1.1.193]
- OMP39_01005: efflux transporter outer membrane subunit [K18139]
- OMP39_13035: ABC transporter substrate-binding protein [K02035]
- OMP39_00390: ABC transporter permease [K02033]
- OMP39_13030: ABC transporter permease [K02033]
- OMP39_00385: ABC transporter permease [K02034]
- OMP39_13025: ABC transporter permease [K02034]
- OMP39_00380: dipeptide ABC transporter ATP-binding protein [K02031]
- OMP39_13020: ABC transporter ATP-binding protein [K02031]
- OMP39_13015: dipeptide ABC transporter ATP-binding protein [K02032]
- yidC (OMP39_15335): membrane protein insertase YidC [K03217]
- secE (OMP39_13660): preprotein translocase subunit SecE [K03073]
- secG (OMP39_09855): preprotein translocase subunit SecG [K03075]
- secY (OMP39_13425): preprotein translocase subunit SecY [K03076]
- yajC (OMP39_01600): preprotein translocase subunit YajC [K03210]
- secA (OMP39_02220): preprotein translocase subunit SecA [K03070; EC 7.4.2.8]
- ftsY (OMP39_12305): signal recognition particle-docking protein FtsY [K03110]
- secB (OMP39_02985): protein-export chaperone SecB [K03071]
- ffh (OMP39_12295): signal recognition particle protein [K03106; EC 3.6.5.4]
